Organism: Sphingomonas populi. Proteins placed by automatic annotation (unreviewed entries).

Member: L-erythrulose-1-phosphate isomerase (EC 5.3.1.33). Genes: tpiA (EWE75_13150, A0A4Q6XVC5)
  L-erythrulose 1-phosphate = D-erythrulose 4-phosphate [RHEA:49588]

Pathway: erythritol degradation (carbohydrate metabolism) in Sphingomonas populi.
